# Solute transport > carrier-mediated transport > DMT superfamily > nucleobase cation transporter (UPS)

Organism: Petunia axillaris
Source: MapMan bin assignment (PLAZA 5.0)

Genes assigned to this bin (3):
- Peaxi162Scf00667g00619
- Peaxi162Scf00175g00122
- Peaxi162Scf00026g00178

Identifier: 24.2.1.2
Parent bin: Solute transport > carrier-mediated transport > DMT superfamily
